RNA processing > pre-mRNA splicing > U2-type-intron-specific major spliceosome > U2 small nuclear ribonucleoprotein particle (snRNP) > splicing factor 3A complex > component SF3A2
Solanum lycopersicum, MapMan bin assignment (PLAZA 5.0)

Identifier: 16.2.1.2.3.2
Parent bin: RNA processing > pre-mRNA splicing > U2-type-intron-specific major spliceosome > U2 small nuclear ribonucleoprotein particle (snRNP) > splicing factor 3A complex

Genes assigned to this bin (1):
- LOC101255621 (uncharacterized LOC101255621)
